One subsystem of iAZ900 (YeastsModels), a genome-scale metabolic model of Saccharomyces cerevisiae S288C: 29 reactions and 21 genes.

1. 4 amino 4 deoxychorismate synthase, EC 2.6.1.85
   chorismate + L Glutamine → 4 amino 4 deoxychorismate + L Glutamate  (cytosol)
   Genes: ABZ1

2. 4 aminobenzoate synthase, EC 4.1.3.38
   4 amino 4 deoxychorismate → 4 Aminobenzoate + H + Pyruvate  (cytosol)
   Genes: ABZ2

3. dihydrofolate synthase, EC 6.3.2.12
   ATP + Dihydropteroate + L Glutamate → ADP + 7 8 Dihydrofolate + H + Phosphate  (cytosol)
   Genes: FOL3

4. dihydrofolate reductase irreversible, EC 1.5.1.3
   7 8 Dihydrofolate + H + Nicotinamide adenine dinucleotide phosphate reduced → NADP+ + 5 6 7 8 Tetrahydrofolate  (cytosol)
   Genes: DFR1

5. formate tetrahydrofolate ligase, EC 6.3.4.3
   ATP + Formate + 5 6 7 8 Tetrahydrofolate → 10 Formyltetrahydrofolate + ADP + Phosphate  (cytosol)
   Genes: ADE3

6. methenyltetrahydrofolate cyclohydrolase, EC 3.5.4.9
   H2O + 5 10 Methenyltetrahydrofolate ⇌ 10 Formyltetrahydrofolate + H  (cytosol)
   Genes: ADE3

7. TetrahydrofolateL glutamate gamma ligase ADP forming, EC 6.3.2.17
   ATP + L Glutamate + 5 6 7 8 Tetrahydrofolate ⇌ ADP + H + Phosphate + Tetrahydrofolyl Glu 2  (cytosol)
   Genes: RMA1 or MET7

8. 5 6 7 8 tetrahydrofolate NADplus oxidoreductase, EC 1.5.1.3
   5 6 7 8 Tetrahydrofolate + 2 NAD+ ⇌ Folc acid c + 2 Nicotinamide adenine dinucleotide reduced + 2 H  (cytosol)
   Genes: DFR1

9. aspartate oxidase, EC 1.4.3.16
   L Aspartate [cytosol] + FAD [mitochondria] → H [cytosol] + Iminoaspartate [cytosol] + FADH2 [mitochondria]

10. quinolinate synthase, EC 2.5.1.72
   Dihydroxyacetone phosphate + Iminoaspartate → 2 H2O + Phosphate + Quinolinate  (cytosol)

11. dihydrofolate reductase mitochondrial, EC 1.5.1.3
   7 8 Dihydrofolate + H + Nicotinamide adenine dinucleotide phosphate reduced → NADP+ + 5 6 7 8 Tetrahydrofolate  (mitochondria)
   Genes: DFR1

12. formate tetrahydrofolate ligase mitochondrial irreversible, EC 6.3.4.3
   ATP + Formate + 5 6 7 8 Tetrahydrofolate → 10 Formyltetrahydrofolate + ADP + Phosphate  (mitochondria)
   Genes: MIS1

13. methenyltetrahydrifikate cyclohydrolase mitochondrial, EC 3.5.4.9
   H2O + 5 10 Methenyltetrahydrofolate ⇌ 10 Formyltetrahydrofolate + H  (mitochondria)
   Genes: MIS1

14. dihydroneopterin aldolase, EC 4.1.2.25
   Dihydroneopterin → 2 Amino 4 hydroxy 6 hydroxymethyl 7 8 dihydropteridine + Glycolaldehyde + H  (mitochondria)
   Genes: FOL1

15. dihydropteroate synthase mitochondrial, EC 2.5.1.15
   2 Amino 4 hydroxy 6 hydroxymethyl 7 8 dihydropteridine + 4 Aminobenzoate → Dihydropteroate + H2O  (mitochondria)
   Genes: FOL1

16. 2 amino 4 hydroxy 6 hydroxymethyldihydropteridine diphosphokinase mitochondrial, EC 2.7.6.3
   2 Amino 4 hydroxy 6 hydroxymethyl 7 8 dihydropteridine + ATP → 2 Amino 4 hydroxy 6 hydroxymethyl 7 8 dihydropteridine diphosphate + AMP + H  (mitochondria)
   Genes: FOL1

17. dihydropteroate synthase mitochondrial, EC 2.5.1.15
   2 Amino 4 hydroxy 6 hydroxymethyl 7 8 dihydropteridine diphosphate + 4 Aminobenzoate → Dihydropteroate + Diphosphate  (mitochondria)
   Genes: FOL1

18. 5 formethyltetrahydrofolate cyclo ligase, EC 6.3.3.2
   5 Formyltetrahydrofolate + ATP → ADP + 5 10 Methenyltetrahydrofolate + Phosphate  (cytosol)
   Genes: FAU1

19. methylenetetrahydrofolate dehydrogenase NADP, EC 1.5.1.5
   5 10 Methylenetetrahydrofolate + NADP+ ⇌ 5 10 Methenyltetrahydrofolate + Nicotinamide adenine dinucleotide phosphate reduced  (cytosol)
   Genes: ADE3

20. 5 Formyltetrahydrofolate10 Formyltetrahydrofolate isomerase
   5 Formyltetrahydrofolate + ATP + H2O → 10 Formyltetrahydrofolate + ADP + H + Phosphate  (cytosol)

21. GTP cyclohydrolase I, EC 3.5.4.16
   GTP + H2O → 2 Amino 4 hydroxy 6 erythro 1 2 3 trihydroxypropyl dihydropteridine triphosphate + Formate + H  (cytosol)
   Genes: FOL2

22. alkaline phosphatase Dihydroneopterin, EC 3.1.3.1
   2 Amino 4 hydroxy 6 erythro 1 2 3 trihydroxypropyl dihydropteridine triphosphate + 3 H2O → Dihydroneopterin + 2 H + 3 Phosphate  (cytosol)
   Genes: PHO8

23. Dihydroneopterin triphosphate pyrophosphatase, EC 3.6.1.67
   2 Amino 4 hydroxy 6 erythro 1 2 3 trihydroxypropyl dihydropteridine triphosphate + H2O → Dihydroneopterin monophosphate + H + Diphosphate  (cytosol)

24. Dihydroneopterin monophosphate dephosphorylase, EC 3.6.1, 3.6.1.-
   Dihydroneopterin monophosphate + H2O → Dihydroneopterin + Phosphate  (cytosol)
   Genes: GET3

25. methylenetetrahydrofolate dehydrogenase NAD, EC 1.5.1.5
   5 10 Methylenetetrahydrofolate + NAD+ → 5 10 Methenyltetrahydrofolate + Nicotinamide adenine dinucleotide reduced  (cytosol)
   Genes: MTD1

26. methylenetetrahydrofolate dehydrogenase NADP mitochondrial, EC 1.5.1.5
   5 10 Methylenetetrahydrofolate + NADP+ ⇌ 5 10 Methenyltetrahydrofolate + Nicotinamide adenine dinucleotide phosphate reduced  (mitochondria)
   Genes: MIS1

27. tetrahydrofolate aminomethyltransferase mitochondrial, EC 2.1.2.10
   H2O + 5 10 Methenyltetrahydrofolate → 5 Formyltetrahydrofolate + H  (mitochondria)
   Genes: GCV1 and GCV2 and GCV3 and (PDB1 and PDA1)

28. 5 formethyltetrahydrofolate cyclo ligase mitochondrial, EC 6.3.3.2
   5 Formyltetrahydrofolate + ATP → ADP + 5 10 Methenyltetrahydrofolate + Phosphate  (mitochondria)

29. 5 10 methylenetetrahydrofolatereductase NADPH, EC 1.5.1.20
   2 H + 5 10 Methylenetetrahydrofolate + Nicotinamide adenine dinucleotide phosphate reduced → 5 Methyltetrahydrofolate + NADP+  (cytosol)
   Genes: MET12 or MET13

Subsystem: Folate Metabolism